Glycine biosynthesis in Brevibacillus fortis

Class: Amino-acid biosynthesis. Proteins placed by automatic annotation (unreviewed entries).

Sub-pathway: glycine from L-serine
Step 1 of 1: glycine hydroxymethyltransferase (EC 2.1.2.1). Genes: glyA (C7R93_15800, A0A2P7V6K1)
  (6R)-5,10-methylene-5,6,7,8-tetrahydrofolate + glycine + H2O = (6S)-5,6,7,8-tetrahydrofolate + L-serine [RHEA:15481]
